Organism: Pullulanibacillus camelliae. Proteins placed by automatic annotation (unreviewed entries).

Sub-pathway: (S)-tetrahydrodipicolinate from L-aspartate
Step 1 of 4: aspartate kinase (EC 2.7.2.4). Genes: lysC (GCM10011391_21460, A0A8J2VXK4), yclM (GCM10011391_24500, A0A8J2YI82), dapG (GCM10011391_26130, A0A8J3DUK7)
  L-aspartate + ATP = 4-phospho-L-aspartate + ADP [RHEA:23776]
Step 2 of 4: aspartate-semialdehyde dehydrogenase (EC 1.2.1.11). Genes: asd (GCM10011391_26140, A0A8J3DWB7)
  L-aspartate 4-semialdehyde + phosphate + NADP(+) = 4-phospho-L-aspartate + NADPH + H(+) [RHEA:24284]
Step 3 of 4: 4-hydroxy-tetrahydrodipicolinate synthase (EC 4.3.3.7). Genes: dapA (GCM10011391_26120, A0A8J2YIX4)
  L-aspartate 4-semialdehyde + pyruvate = (2S,4S)-4-hydroxy-2,3,4,5-tetrahydrodipicolinate + H2O + H(+) [RHEA:34171]
Step 4 of 4: 4-hydroxy-tetrahydrodipicolinate reductase (EC 1.17.1.8). Genes: dapB (GCM10011391_17180, A0A8J2VUN6)
  (S)-2,3,4,5-tetrahydrodipicolinate + NADP(+) + H2O = (2S,4S)-4-hydroxy-2,3,4,5-tetrahydrodipicolinate + NADPH + H(+) [RHEA:35331]
  (S)-2,3,4,5-tetrahydrodipicolinate + NAD(+) + H2O = (2S,4S)-4-hydroxy-2,3,4,5-tetrahydrodipicolinate + NADH + H(+) [RHEA:35323]

Sub-pathway: LL-2,6-diaminopimelate from (S)-tetrahydrodipicolinate (acetylase route)
Step 1 of 3: tetrahydrodipicolinate N-acetyltransferase (EC 2.3.1.89). Genes: dapH (GCM10011391_09000, A0A8J2VNG9)
  (S)-2,3,4,5-tetrahydrodipicolinate + acetyl-CoA + H2O = L-2-acetamido-6-oxoheptanedioate + CoA [RHEA:13085]
Step 3 of 3: N-acetyldiaminopimelate deacetylase (EC 3.5.1.47). Genes: GCM10011391_09010 (A0A8J2VP49)
  N-acetyl-(2S,6S)-2,6-diaminopimelate + H2O = (2S,6S)-2,6-diaminopimelate + acetate [RHEA:20405]

Sub-pathway: LL-2,6-diaminopimelate from (S)-tetrahydrodipicolinate (succinylase route)
Step 3 of 3: succinyl-diaminopimelate desuccinylase (EC 3.5.1.18). Genes: GCM10011391_24980 (A0A8J2YIM4)
  N-succinyl-(2S,6S)-2,6-diaminopimelate + H2O = (2S,6S)-2,6-diaminopimelate + succinate [RHEA:22608]

Sub-pathway: DL-2,6-diaminopimelate from LL-2,6-diaminopimelate
Step 1 of 1: diaminopimelate epimerase (EC 5.1.1.7). Genes: dapF (GCM10011391_29270, A0A8J2YKF1)
  (2S,6S)-2,6-diaminopimelate = meso-2,6-diaminopimelate [RHEA:15393]

Sub-pathway: L-lysine from DL-2,6-diaminopimelate
Step 1 of 1: diaminopimelate decarboxylase (EC 4.1.1.20). Genes: lysA (GCM10011391_16420, A0A8J2YEQ7)
  meso-2,6-diaminopimelate + H(+) = L-lysine + CO2 [RHEA:15101]

Pathway: L-lysine biosynthesis via DAP pathway (amino-acid biosynthesis) in Pullulanibacillus camelliae.
